# Cytoskeleton organisation > microfilament network > actin polymerisation > SCAR/WAVE ARP2/3-activating complex > component SCAR

Organism: Malus domestica
Source: MapMan bin assignment (PLAZA 5.0)

Genes assigned to this bin (4):
MD04G1168300, MD05G1300900, MD10G1279900, MD12G1181800

Identifier: 20.2.2.2.4
Parent bin: Cytoskeleton organisation > microfilament network > actin polymerisation > SCAR/WAVE ARP2/3-activating complex
